Ribosome 50S subunit in Imtechella halotolerans JCM 17677

Genome GCF_028743515.2 (Bacteroidota); 33 of 33 orthologous groups present.

- RplA, Ribosomal protein L1 (COG0081): PT603_RS00805 (WP_008238252.1, 229 aa)
- RplB, Ribosomal protein L2 (COG0090): PT603_RS08830 (WP_008239545.1, 274 aa)
- RplC, Ribosomal protein L3 (COG0087): PT603_RS08845 (WP_008239550.1, 205 aa)
- RplD, Ribosomal protein L4 (COG0088): PT603_RS08840 (WP_008239549.1, 209 aa)
- RplE, Ribosomal protein L5 (COG0094): PT603_RS08785 (WP_008239529.1, 183 aa)
- RplF, Ribosomal protein L6P/L9E (COG0097): PT603_RS08770 (WP_008239521.1, 180 aa)
- RplI, Ribosomal protein L9 (COG0359): PT603_RS05165 (WP_008241092.1, 150 aa)
- RplJ, Ribosomal protein L10 (COG0244): PT603_RS00810 (WP_008238251.1, 171 aa)
- RplK, Ribosomal protein L11 (COG0080): PT603_RS00800 (WP_008238254.1, 145 aa)
- RplL, Ribosomal protein L7/L12 (COG0222): PT603_RS00815 (WP_008238250.1, 125 aa)
- RplM, Ribosomal protein L13 (COG0102): PT603_RS12825 (WP_008237561.1, 151 aa)
- RplN, Ribosomal protein L14 (COG0093): PT603_RS08795 (WP_008239534.1, 122 aa)
- RplO, Ribosomal protein L15 (COG0200): PT603_RS08750 (WP_008239517.1, 150 aa)
- RplP, Ribosomal protein L16/L10AE (COG0197): PT603_RS08810 (WP_008239537.1, 139 aa)
- RplQ, Ribosomal protein L17 (COG0203): PT603_RS08710 (WP_008239501.1, 168 aa)
- RplR, Ribosomal protein L18 (COG0256): PT603_RS08765 (WP_008239520.1, 118 aa)
- RplS, Ribosomal protein L19 (COG0335): PT603_RS02445 (WP_008238676.1, 116 aa)
- RplT, Ribosomal protein L20 (COG0292): PT603_RS07740 (WP_008239793.1, 114 aa)
- RplU, Ribosomal protein L21 (COG0261): PT603_RS10210 (WP_008236811.1, 161 aa)
- RplV, Ribosomal protein L22 (COG0091): PT603_RS08820 (WP_008239541.1, 135 aa)
- RplW, Ribosomal protein L23 (COG0089): PT603_RS08835 (WP_008239547.1, 96 aa)
- RplX, Ribosomal protein L24 (COG0198): PT603_RS08790 (WP_008239533.1, 103 aa)
- RplY, Ribosomal protein L25 (general stress protein Ctc) (COG1825): PT603_RS12405 (WP_008237398.1, 203 aa)
- RpmA, Ribosomal protein L27 (COG0211): PT603_RS10205 (WP_008236813.1, 86 aa)
- RpmB, Ribosomal protein L28 (COG0227): PT603_RS01175 (WP_008238130.1, 78 aa)
- RpmC, Ribosomal protein L29 (COG0255): PT603_RS08805 (WP_008239536.1, 63 aa)
- RpmD, Ribosomal protein L30/L7E (COG1841): PT603_RS08755 (WP_008239518.1, 59 aa)
- RpmE, Ribosomal protein L31 (COG0254): PT603_RS07330 (WP_008240519.1, 83 aa)
- RpmF, Ribosomal protein L32 (COG0333): PT603_RS11065 (WP_008236499.1, 65 aa)
- RpmG, Ribosomal protein L33 (COG0267): PT603_RS01180 (WP_008238128.1, 60 aa)
- RpmH, Ribosomal protein L34 (COG0230): PT603_RS01690 (WP_008237914.1, 53 aa)
- RpmI, Ribosomal protein L35 (COG0291): PT603_RS07735 (WP_008239795.1, 65 aa)
- RpmJ, Ribosomal protein L36 (COG0257): PT603_RS08735 (WP_008239514.1, 38 aa)
